RNA polymerase - Torulaspora delbrueckii
KEGG pathway tdl03020
Organism: Torulaspora delbrueckii (Eukaryotes > Fungi > Ascomycetes > Saccharomycetes)
The steps and any description are KEGG's general ones. This genome's genes are matched to them by orthology.
Class: Genetic Information Processing > Transcription

Genes
  TDEL0A03610 (TDEL_0A03610): hypothetical protein [K03010; EC 2.7.7.6]
  TDEL0C02320 (TDEL_0C02320): hypothetical protein [K03006; EC 2.7.7.6]
  TDEL0H02530 (TDEL_0H02530): hypothetical protein [K03011]
  TDEL0G04390 (TDEL_0G04390): hypothetical protein [K03008]
  TDEL0H00900 (TDEL_0H00900): hypothetical protein [K03012]
  TDEL0A03590 (TDEL_0A03590): hypothetical protein [K03015]
  TDEL0E05200 (TDEL_0E05200): hypothetical protein [K03017]
  TDEL0A05650 (TDEL_0A05650): hypothetical protein [K03021; EC 2.7.7.6]
  TDEL0E01990 (TDEL_0E01990): hypothetical protein [K03018; EC 2.7.7.6]
  TDEL0F01180 (TDEL_0F01180): hypothetical protein [K03020]
  TDEL0F03100 (TDEL_0F03100): hypothetical protein [K03027]
  TDEL0H00240 (TDEL_0H00240): hypothetical protein [K03023]
  TDEL0C02170 (TDEL_0C02170): hypothetical protein [K03026]
  TDEL0H01290 (TDEL_0H01290): hypothetical protein [K14721]
  TDEL0B05770 (TDEL_0B05770): hypothetical protein [K03025]
  TDEL0B04860 (TDEL_0B04860): hypothetical protein [K03024]
  TDEL0E03760 (TDEL_0E03760): hypothetical protein [K03022]
  TDEL0E04700 (TDEL_0E04700): hypothetical protein [K25304]
  TDEL0D03410 (TDEL_0D03410): hypothetical protein [K03019]
  TDEL0B05470 (TDEL_0B05470): hypothetical protein [K03002; EC 2.7.7.6]
  TDEL0H04000 (TDEL_0H04000): hypothetical protein [K02999; EC 2.7.7.6]
  TDEL0F00490 (TDEL_0F00490): hypothetical protein [K03000]
  TDEL0F04610 (TDEL_0F04610): hypothetical protein [K03001]
  TDEL0H00810 (TDEL_0H00810): hypothetical protein [K03003]
  TDEL0H03990 (TDEL_0H03990): hypothetical protein [K03004]
  TDEL0C05890 (TDEL_0C05890): hypothetical protein [K03005]
  TDEL0D05090 (TDEL_0D05090): hypothetical protein [K03013]
  TDEL0H00270 (TDEL_0H00270): hypothetical protein [K03014]
  TDEL0A05920 (TDEL_0A05920): hypothetical protein [K03016]
  TDEL0F00750 (TDEL_0F00750): hypothetical protein [K03009]
  TDEL0A05730 (TDEL_0A05730): hypothetical protein [K03007]
